# Purine metabolism - Podarcis muralis (common wall lizard)
KEGG pathway pmua00230
Organism: Podarcis muralis (common wall lizard) (Eukaryotes > Animals > Reptiles > Squamata)
The steps and any description are KEGG's general ones. This genome's genes are matched to them by orthology.
Class: Metabolism > Nucleotide metabolism

De novo purine biosynthesis, PRPP + glutamine => IMP (module M00048, complete in this genome):
Step 1: 5-Phospho-alpha-D-ribose 1-diphosphate + L-Glutamine => 5-Phosphoribosylamine. 5-Phosphoribosylamine + Diphosphate + L-Glutamate <=> L-Glutamine + 5-Phospho-alpha-D-ribose 1-diphosphate + H2O (R01072, EC 2.4.2.14). Catalysed by amidophosphoribosyltransferase: PPAT (114603708).
Step 2: 5-Phosphoribosylamine => 5'-Phosphoribosylglycinamide. ATP + 5-Phosphoribosylamine + Glycine <=> ADP + Orthophosphate + 5'-Phosphoribosylglycinamide (R04144, EC 6.3.4.13). Catalysed by phosphoribosylamine--glycine ligase / phosphoribosylglycinamide formyltransferase / phosphoribosylformylglycinamidine cyclo-ligase: 114596055, 114596056.
Step 3: 5'-Phosphoribosylglycinamide => 5'-Phosphoribosyl-N-formylglycinamide. 10-Formyltetrahydrofolate + 5'-Phosphoribosylglycinamide <=> Tetrahydrofolate + 5'-Phosphoribosyl-N-formylglycinamide (R04325, EC 2.1.2.2). Catalysed by phosphoribosylamine--glycine ligase / phosphoribosylglycinamide formyltransferase / phosphoribosylformylglycinamidine cyclo-ligase: 114596055, 114596056.
Step 4: 5'-Phosphoribosyl-N-formylglycinamide => 2-(Formamido)-N1-(5'-phosphoribosyl)acetamidine. ATP + 5'-Phosphoribosyl-N-formylglycinamide + L-Glutamine + H2O <=> ADP + Orthophosphate + 2-(Formamido)-N1-(5'-phosphoribosyl)acetamidine + L-Glutamate (R04463, EC 6.3.5.3). Catalysed by phosphoribosylformylglycinamidine synthase: PFAS (114581770).
Step 5: 2-(Formamido)-N1-(5'-phosphoribosyl)acetamidine => Aminoimidazole ribotide. ATP + 2-(Formamido)-N1-(5'-phosphoribosyl)acetamidine <=> ADP + Orthophosphate + Aminoimidazole ribotide (R04208, EC 6.3.3.1). Catalysed by phosphoribosylamine--glycine ligase / phosphoribosylglycinamide formyltransferase / phosphoribosylformylglycinamidine cyclo-ligase: 114596055, 114596056.
Step 6: Aminoimidazole ribotide => 5-Carboxyamino-1-(5-phospho-D-ribosyl)imidazole. Reaction R07404. No gene is listed for this step.
Step 7: 5-Carboxyamino-1-(5-phospho-D-ribosyl)imidazole <=> 1-(5-Phospho-D-ribosyl)-5-amino-4-imidazolecarboxylate. Reaction R07405. No gene is listed for this step.
* Alternative to steps 6-7: Aminoimidazole ribotide <=> 1-(5-Phospho-D-ribosyl)-5-amino-4-imidazolecarboxylate. 1-(5-Phospho-D-ribosyl)-5-amino-4-imidazolecarboxylate <=> Aminoimidazole ribotide + CO2 (R04209, EC 4.1.1.21). Catalysed by phosphoribosylaminoimidazole carboxylase / phosphoribosylaminoimidazole-succinocarboxamide synthase: PAICS (114603707).
Step 8: 1-(5-Phospho-D-ribosyl)-5-amino-4-imidazolecarboxylate <=> 1-(5'-Phosphoribosyl)-5-amino-4-(N-succinocarboxamide)-imidazole. ATP + 1-(5-Phospho-D-ribosyl)-5-amino-4-imidazolecarboxylate + L-Aspartate <=> ADP + Orthophosphate + 1-(5'-Phosphoribosyl)-5-amino-4-(N-succinocarboxamide)-imidazole (R04591, EC 6.3.2.6). Catalysed by phosphoribosylaminoimidazole carboxylase / phosphoribosylaminoimidazole-succinocarboxamide synthase: PAICS.
Step 9: 1-(5'-Phosphoribosyl)-5-amino-4-(N-succinocarboxamide)-imidazole <=> 1-(5'-Phosphoribosyl)-5-amino-4-imidazolecarboxamide. 1-(5'-Phosphoribosyl)-5-amino-4-(N-succinocarboxamide)-imidazole <=> Fumarate + 1-(5'-Phosphoribosyl)-5-amino-4-imidazolecarboxamide (R04559, EC 4.3.2.2). Catalysed by adenylosuccinate lyase: ADSL (114605343).
Step 10: 1-(5'-Phosphoribosyl)-5-amino-4-imidazolecarboxamide => 1-(5'-Phosphoribosyl)-5-formamido-4-imidazolecarboxamide. 10-Formyltetrahydrofolate + 1-(5'-Phosphoribosyl)-5-amino-4-imidazolecarboxamide <=> Tetrahydrofolate + 1-(5'-Phosphoribosyl)-5-formamido-4-imidazolecarboxamide (R04560, EC 2.1.2.3). Catalysed by phosphoribosylaminoimidazolecarboxamide formyltransferase / IMP cyclohydrolase: ATIC (114583274).
Step 11: 1-(5'-Phosphoribosyl)-5-formamido-4-imidazolecarboxamide <=> IMP. IMP + H2O <=> 1-(5'-Phosphoribosyl)-5-formamido-4-imidazolecarboxamide (R01127, EC 3.5.4.10). Catalysed by phosphoribosylaminoimidazolecarboxamide formyltransferase / IMP cyclohydrolase: ATIC.

Adenine ribonucleotide degradation, AMP => Urate (module M00958, complete in this genome):
Step 1: AMP => IMP. AMP + H2O <=> IMP + Ammonia (R00181, EC 3.5.4.6). Catalysed by AMP deaminase: AMPD3 (114597916), AMPD2 (114599171), AMPD1 (114599396).
Step 2: IMP => Inosine. IMP + H2O <=> Inosine + Orthophosphate (R01126, EC 3.1.3.5). Catalysed by 5'-nucleotidase: NT5M (114584655), NT5C (114590594), NT5C1B (114593695), NT5C2 (114597525), 114599311, NT5C1A (114601684), NT5DC4 (114602713); 5'-nucleotidase: NT5E (114593924).
Step 3: From the substrate of step 1: AMP => Adenosine. AMP + H2O <=> Adenosine + Orthophosphate (R00183, EC 3.1.3.5). Catalysed by 5'-nucleotidase: NT5M, NT5C, NT5C1B, NT5C2, 114599311, NT5C1A, NT5DC4; 5'-nucleotidase: NT5E.
Step 4: Adenosine => Inosine. Adenosine + H2O <=> Inosine + Ammonia (R01560, EC 3.5.4.4). Catalysed by adenosine deaminase: ADA (114599585); purine-nucleoside/S-methyl-5'-thioadenosine phosphorylase / adenosine deaminase: LACC1 (114581968); adenosine deaminase CECR1: ADA2 (114605814).
Step 5: Inosine <=> Hypoxanthine. Inosine + Orthophosphate <=> Hypoxanthine + alpha-D-Ribose 1-phosphate (R01863, EC 2.4.2.1). Catalysed by purine-nucleoside phosphorylase: PNP (114582316), 114599954; purine-nucleoside/S-methyl-5'-thioadenosine phosphorylase / adenosine deaminase: LACC1.
Step 6: Hypoxanthine => Xanthine. Hypoxanthine + NAD+ + H2O <=> Xanthine + NADH + H+ (R01768, EC 1.17.1.4). Catalysed by xanthine dehydrogenase/oxidase: XDH (114594599). Alternatively: Hypoxanthine + Oxygen + H2O <=> Xanthine + Hydrogen peroxide (R01769, EC 1.17.3.2). Catalysed by xanthine dehydrogenase/oxidase: XDH.
Step 7: Xanthine => Urate. Xanthine + NAD+ + H2O <=> Urate + NADH + H+ (R02103, EC 1.17.1.4). Catalysed by xanthine dehydrogenase/oxidase: XDH. Alternatively: Xanthine + H2O + Oxygen <=> Urate + Hydrogen peroxide (R02107, EC 1.17.3.2). Catalysed by xanthine dehydrogenase/oxidase: XDH.

Purine degradation, xanthine => urea (module M00546, complete in this genome):
Step 1: Xanthine => Urate. Reaction R02103 (XDH), as in step 7 of module M00958. Alternatively: Reaction R02107 (XDH), as in step 7 of module M00958.
Step 2: Urate => 5-Hydroxyisourate. Urate + Oxygen + H2O <=> 5-Hydroxyisourate + Hydrogen peroxide (R02106, EC 1.7.3.3). Catalysed by urate oxidase: 114598436.
Step 3: 5-Hydroxyisourate => 5-Hydroxy-2-oxo-4-ureido-2,5-dihydro-1H-imidazole-5-carboxylate. 5-Hydroxyisourate + H2O <=> 5-Hydroxy-2-oxo-4-ureido-2,5-dihydro-1H-imidazole-5-carboxylate (R06601, EC 3.5.2.17). Catalysed by 5-hydroxyisourate hydrolase / 2-oxo-4-hydroxy-4-carboxy-5-ureidoimidazoline decarboxylase: 114602092.
Step 4: 5-Hydroxy-2-oxo-4-ureido-2,5-dihydro-1H-imidazole-5-carboxylate => (S)-Allantoin. 5-Hydroxy-2-oxo-4-ureido-2,5-dihydro-1H-imidazole-5-carboxylate <=> (S)-Allantoin + CO2 (R06604, EC 4.1.1.97). Catalysed by 5-hydroxyisourate hydrolase / 2-oxo-4-hydroxy-4-carboxy-5-ureidoimidazoline decarboxylase: 114602092.
Step 5: (S)-Allantoin <=> Allantoate. (S)-Allantoin + H2O <=> Allantoate (R02425, EC 3.5.2.5). Catalysed by allantoinase: 114597675.
Step 6: Allantoate <=> Urea. Allantoate + H2O <=> (S)-Ureidoglycolate + Urea (R02422, EC 3.5.3.4). Catalysed by allantoicase: ALLC (114593763), ALLC (114593764).

Adenine ribonucleotide biosynthesis, IMP => ADP,ATP (module M00049, complete in this genome):
Step 1: IMP => N6-(1,2-Dicarboxyethyl)-AMP. GTP + IMP + L-Aspartate <=> GDP + Orthophosphate + N6-(1,2-Dicarboxyethyl)-AMP (R01135, EC 6.3.4.4). Catalysed by adenylosuccinate synthase: 114586789, ADSS2 (114594446), ADSS1 (114606038).
Step 2: N6-(1,2-Dicarboxyethyl)-AMP => AMP. N6-(1,2-Dicarboxyethyl)-AMP <=> Fumarate + AMP (R01083, EC 4.3.2.2). Catalysed by adenylosuccinate lyase: ADSL.
Step 3: AMP <=> ADP. ATP + AMP <=> 2 ADP (R00127, EC 2.7.4.3). Catalysed by adenylate kinase: 114587960, AK1 (114588903), AK8 (114589566), AK7 (114589721), AK5 (114598835), AK4 (114598889), AK2 (114601700), 114605313; adenylate kinase: AK6 (114606275); adenylate/nucleoside-diphosphate kinase: AK9 (114594028). Alternatively: Nucleoside triphosphate + AMP <=> NDP + ADP (R00333, EC 2.7.4.10). Catalysed by nucleoside-triphosphate--adenylate kinase: AK3 (114587544).
Step 4: ADP <=> ATP. ATP + NDP <=> ADP + Nucleoside triphosphate (R00331, EC 2.7.4.6). Catalysed by nucleoside-diphosphate kinase: NME3 (114584321), 114584889, 114590001, NME1 (114590017), NME7 (114595853), NME6 (114605237); adenylate/nucleoside-diphosphate kinase: AK9.

Guanine ribonucleotide biosynthesis, IMP => GDP,GTP (module M00050, complete in this genome):
Step 1: IMP => Xanthosine 5'-phosphate. IMP + NAD+ + H2O <=> Xanthosine 5'-phosphate + NADH + H+ (R01130, EC 1.1.1.205). Catalysed by IMP dehydrogenase: IMPDH2 (114591912).
Step 2: Xanthosine 5'-phosphate => GMP. ATP + Xanthosine 5'-phosphate + Ammonia <=> AMP + Diphosphate + GMP (R01230, EC 6.3.5.2). Catalysed by GMP synthase (glutamine-hydrolysing): GMPS (114597908). Alternatively: ATP + Xanthosine 5'-phosphate + L-Glutamine + H2O <=> AMP + Diphosphate + GMP + L-Glutamate (R01231, EC 6.3.5.2). Catalysed by GMP synthase (glutamine-hydrolysing): GMPS.
Step 3: GMP <=> GDP. ATP + GMP <=> ADP + GDP (R00332, EC 2.7.4.8). Catalysed by guanylate kinase: GUK1 (114607925).
Step 4: GDP <=> GTP. ATP + GDP <=> ADP + GTP (R00330, EC 2.7.4.6). Catalysed by nucleoside-diphosphate kinase: NME3, 114584889, 114590001, NME1, NME7, NME6; adenylate/nucleoside-diphosphate kinase: AK9.

Guanine ribonucleotide degradation, GMP => Urate (module M00959, complete in this genome):
Step 1: GMP => Guanosine. GMP + H2O <=> Guanosine + Orthophosphate (R01227, EC 3.1.3.5). Catalysed by 5'-nucleotidase: NT5M, NT5C, NT5C1B, NT5C2, 114599311, NT5C1A, NT5DC4; 5'-nucleotidase: NT5E.
Step 2: Guanosine <=> Guanine. Guanosine + Orthophosphate <=> Guanine + alpha-D-Ribose 1-phosphate (R02147, EC 2.4.2.1). Catalysed by purine-nucleoside phosphorylase: PNP, 114599954; purine-nucleoside/S-methyl-5'-thioadenosine phosphorylase / adenosine deaminase: LACC1.
Step 3: Guanine => Xanthine. Guanine + H2O <=> Xanthine + Ammonia (R01676, EC 3.5.4.3). Catalysed by guanine deaminase: GDA (114606593).
Step 4: Xanthine => Urate. Reaction R02103 (XDH), as in step 7 of module M00958. Alternatively: Reaction R02107 (XDH), as in step 7 of module M00958.

Deoxyribonucleotide biosynthesis, ADP/GDP/CDP/UDP => dATP/dGTP/dCTP/dUTP (module M00053, complete in this genome):
Step 1: ADP => dADP. dADP + Thioredoxin disulfide + H2O <=> Thioredoxin + ADP (R02017, EC 1.17.4.1). Catalysed by ribonucleoside-diphosphate reductase subunit M1: RRM1 (114595152); ribonucleoside-diphosphate reductase subunit M2: RRM2 (114593788), RRM2B (114600354).
Step 2: dADP <=> dATP. ATP + dADP <=> ADP + dATP (R01137, EC 2.7.4.6). Catalysed by nucleoside-diphosphate kinase: NME3, 114584889, 114590001, NME1, NME7, NME6; adenylate/nucleoside-diphosphate kinase: AK9.
Step 3: New starting compound: GDP => dGDP. dGDP + Thioredoxin disulfide + H2O <=> GDP + Thioredoxin (R02019, EC 1.17.4.1). Catalysed by ribonucleoside-diphosphate reductase subunit M1: RRM1; ribonucleoside-diphosphate reductase subunit M2: RRM2, RRM2B.
Step 4: dGDP <=> dGTP. ATP + dGDP <=> ADP + dGTP (R01857, EC 2.7.4.6). Catalysed by nucleoside-diphosphate kinase: NME3, 114584889, 114590001, NME1, NME7, NME6; adenylate/nucleoside-diphosphate kinase: AK9.
Step 5: New starting compound: CDP => dCDP. dCDP + Thioredoxin disulfide + H2O <=> Thioredoxin + CDP (R02024, EC 1.17.4.1). Catalysed by ribonucleoside-diphosphate reductase subunit M1: RRM1; ribonucleoside-diphosphate reductase subunit M2: RRM2, RRM2B.
Step 6: dCDP => dCTP. ATP + dCDP <=> ADP + dCTP (R02326, EC 2.7.4.6). Catalysed by nucleoside-diphosphate kinase: NME3, 114584889, 114590001, NME1, NME7, NME6; adenylate/nucleoside-diphosphate kinase: AK9.
Step 7: New starting compound: UDP => dUDP. dUDP + Thioredoxin disulfide + H2O <=> Thioredoxin + UDP (R02018, EC 1.17.4.1). Catalysed by ribonucleoside-diphosphate reductase subunit M1: RRM1; ribonucleoside-diphosphate reductase subunit M2: RRM2, RRM2B.
Step 8: dUDP => dUTP. ATP + dUDP <=> ADP + dUTP (R02331, EC 2.7.4.6). Catalysed by nucleoside-diphosphate kinase: NME3, 114584889, 114590001, NME1, NME7, NME6; adenylate/nucleoside-diphosphate kinase: AK9.

Further reactions:
* D-Ribose 5-phosphate => 5-Phospho-alpha-D-ribose 1-diphosphate. ATP + D-Ribose 5-phosphate <=> AMP + 5-Phospho-alpha-D-ribose 1-diphosphate (R01049, EC 2.7.6.1). Catalysed by ribose-phosphate pyrophosphokinase: 114589258, PRPS2 (114596291).
* 1-(5'-Phosphoribosyl)-5-amino-4-imidazolecarboxamide <=> 5-Amino-4-imidazolecarboxyamide. 1-(5'-Phosphoribosyl)-5-amino-4-imidazolecarboxamide + Diphosphate <=> 5-Amino-4-imidazolecarboxyamide + 5-Phospho-alpha-D-ribose 1-diphosphate (R04378, EC 2.4.2.7). Catalysed by adenine phosphoribosyltransferase: APRT (114602134).
* Hypoxanthine => IMP. IMP + Diphosphate <=> Hypoxanthine + 5-Phospho-alpha-D-ribose 1-diphosphate (R01132, EC 2.4.2.8). Catalysed by hypoxanthine phosphoribosyltransferase: HPRT1 (114588911).
* Adenine <=> Deoxyadenosine. Deoxyadenosine + Orthophosphate <=> Adenine + 2-Deoxy-D-ribose 1-phosphate (R02557, EC 2.4.2.1). Catalysed by purine-nucleoside phosphorylase: PNP, 114599954.
* Deoxyadenosine => dAMP. ATP + Deoxyadenosine <=> ADP + dAMP (R02089, EC 2.7.1.76). Catalysed by deoxycitidine/deoxyadenosine/deoxyguanosine kinase: 114591328, DCK (114604270), 114604356.
* dAMP <=> dADP. ATP + dAMP <=> ADP + dADP (R01547, EC 2.7.4.3). Catalysed by adenylate kinase: 114587960, AK1, AK8, AK7, AK5, AK4, AK2, 114605313; adenylate kinase: AK6; adenylate/nucleoside-diphosphate kinase: AK9.
* dAMP <=> Deoxyadenosine. dAMP + H2O <=> Deoxyadenosine + Orthophosphate (R02088, EC 3.1.3.5, 3.1.3.89). Catalysed by 5'-nucleotidase: NT5M, NT5C, NT5C1B, NT5C2, 114599311, NT5C1A, NT5DC4; 5'-deoxynucleotidase: HDDC2 (114594118); 5'-nucleotidase: NT5E.
* Deoxyadenosine => Deoxyinosine. Deoxyadenosine + H2O <=> Deoxyinosine + Ammonia (R02556, EC 3.5.4.4). Catalysed by adenosine deaminase: ADA; adenosine deaminase CECR1: ADA2.
* Deoxyinosine <=> Hypoxanthine. Deoxyinosine + Orthophosphate <=> Hypoxanthine + 2-Deoxy-D-ribose 1-phosphate (R02748, EC 2.4.2.1). Catalysed by purine-nucleoside phosphorylase: PNP, 114599954.
* Adenine => 8-Hydroxyadenine. Adenine + NAD+ + H2O <=> 8-Hydroxyadenine + NADH + H+ (R12987, EC 1.17.1.4). Catalysed by xanthine dehydrogenase/oxidase: XDH.
* 8-Hydroxyadenine => 2,8-Dihydroxyadenine. 8-Hydroxyadenine + NAD+ + H2O <=> 2,8-Dihydroxyadenine + NADH + H+ (R12988, EC 1.17.1.4). Catalysed by xanthine dehydrogenase/oxidase: XDH.
* 8-Hydroxyadenine => 2,8-Dihydroxyadenine. 8-Hydroxyadenine + H2O + Oxygen <=> 2,8-Dihydroxyadenine + Hydrogen peroxide (R12990, EC 1.17.3.2). Catalysed by xanthine dehydrogenase/oxidase: XDH.
* Adenine => 8-Hydroxyadenine. Adenine + H2O + Oxygen <=> 8-Hydroxyadenine + Hydrogen peroxide (R12989, EC 1.17.3.2). Catalysed by xanthine dehydrogenase/oxidase: XDH.
* AMP <=> Adenine. AMP + Diphosphate <=> Adenine + 5-Phospho-alpha-D-ribose 1-diphosphate (R00190, EC 2.4.2.7). Catalysed by adenine phosphoribosyltransferase: APRT.
* Adenosine <=> AMP. ATP + Adenosine <=> ADP + AMP (R00185, EC 2.7.1.20). Catalysed by adenosine kinase: ADK (114597042).
* Adenosine <=> Adenine. Adenosine + Orthophosphate <=> Adenine + alpha-D-Ribose 1-phosphate (R01561, EC 2.4.2.1). Catalysed by purine-nucleoside phosphorylase: PNP, 114599954; purine-nucleoside/S-methyl-5'-thioadenosine phosphorylase / adenosine deaminase: LACC1.
* Xanthine => Xanthosine 5'-phosphate. Xanthosine 5'-phosphate + Diphosphate <=> Xanthine + 5-Phospho-alpha-D-ribose 1-diphosphate (R02142, EC 2.4.2.8). Catalysed by hypoxanthine phosphoribosyltransferase: HPRT1.
* Xanthosine 5'-phosphate => Xanthosine. Xanthosine 5'-phosphate + H2O <=> Xanthosine + Orthophosphate (R02719, EC 3.1.3.5). Catalysed by 5'-nucleotidase: NT5M, NT5C, NT5C1B, NT5C2, 114599311, NT5C1A, NT5DC4; 5'-nucleotidase: NT5E.
* Xanthosine <=> Xanthine. Xanthosine + Orthophosphate <=> Xanthine + alpha-D-Ribose 1-phosphate (R02297, EC 2.4.2.1). Catalysed by purine-nucleoside phosphorylase: PNP, 114599954.
* ADP => AMP. ADP + H2O <=> AMP + Orthophosphate (R00122, EC 3.6.1.5). Catalysed by apyrase: ENTPD8 (114589333), ENTPD1 (114597619), ENTPD3 (114607601).
* P1,P4-Bis(5'-adenosyl)tetraphosphate => ATP. P1,P4-Bis(5'-adenosyl)tetraphosphate + H2O <=> ATP + AMP (R00184, EC 3.6.1.17). Catalysed by bis(5'-nucleosidyl)-tetraphosphatase: NUDT2 (114606354).
* ATP => ADP. ATP + H2O <=> ADP + Orthophosphate (R00086, EC 3.6.1.15, 3.6.1.5, 3.6.1.-). Catalysed by adenosinetriphosphatase: ENTPD2 (114589196); apyrase: ENTPD8, ENTPD1, ENTPD3; nucleoside-triphosphatase: NTPCR (114594395).
* ATP => AMP. ATP + H2O <=> AMP + Diphosphate (R00087, EC 3.6.1.9). Catalysed by ectonucleotide pyrophosphatase/phosphodiesterase family member 1/3: ENPP3 (114594147), ENPP1 (114594148).
* ATP => 3',5'-Cyclic AMP. ATP <=> 3',5'-Cyclic AMP + Diphosphate (R00089, EC 4.6.1.1). Catalysed by adenylate cyclase 1: ADCY1 (114607043); adenylate cyclase 2: ADCY2 (114601220); adenylate cyclase 3: ADCY3 (114594931); adenylate cyclase 4: ADCY4 (114581737); adenylate cyclase 5: ADCY5 (114603889); adenylate cyclase 6: ADCY6 (114592965); adenylate cyclase 7: ADCY7 (114602227); adenylate cyclase 8: ADCY8 (114600245); adenylate cyclase 9: ADCY9 (114584296); adenylate cyclase 10: ADCY10 (114598412).
* 3',5'-Cyclic AMP => AMP. 3',5'-Cyclic AMP + H2O <=> AMP (R00191, EC 3.1.4.17, 3.1.4.53). Catalysed by cAMP-specific phosphodiesterase 4: PDE4A (114587843), 114588399, PDE4B (114598885); cGMP-inhibited 3',5'-cyclic phosphodiesterase B: PDE3B (114598535); dual 3',5'-cyclic-AMP and -GMP phosphodiesterase 11: PDE11A (114584563); calcium/calmodulin-dependent 3',5'-cyclic nucleotide phosphodiesterase: 114593256, PDE1A (114606182), PDE1C (114607451); cGMP-dependent 3',5'-cyclic phosphodiesterase: PDE2A (114595509); high affinity cAMP-specific 3',5'-cyclic phosphodiesterase 7: PDE7B (114594169), PDE7A (114600554); high affinity cAMP-specific and IBMX-insensitive 3',5'-cyclic phosphodiesterase 8: PDE8A (114584031), PDE8B (114606158); cAMP and cAMP-inhibited cGMP 3',5'-cyclic phosphodiesterase 10: PDE10A (114594319); cGMP-inhibited 3',5'-cyclic phosphodiesterase A: PDE3A (114605484).
* GMP => IMP. IMP + Ammonia + NADP+ <=> GMP + NADPH + H+ (R01134, EC 1.7.1.7). Catalysed by GMP reductase: GMPR2 (114582390), GMPR (114600883).
* Guanine => GMP. GMP + Diphosphate <=> Guanine + 5-Phospho-alpha-D-ribose 1-diphosphate (R01229, EC 2.4.2.8). Catalysed by hypoxanthine phosphoribosyltransferase: HPRT1.
* GDP => GMP. GDP + H2O <=> GMP + Orthophosphate (R00328, EC 3.6.1.5, 3.6.1.6). Catalysed by apyrase: ENTPD8, ENTPD1, ENTPD3; ectonucleoside triphosphate diphosphohydrolase 5/6: ENTPD5 (114592126), ENTPD6 (114594838); soluble calcium-activated nucleotidase 1: CANT1 (114589083); ectonucleoside triphosphate diphosphohydrolase 4: ENTPD4 (114585218).
* dGTP => dGMP. dGTP + H2O <=> dGMP + Diphosphate (R01855, EC 3.6.1.-). Catalysed by XTP/dITP diphosphohydrolase: ITPA (114598401).
* dGMP <=> Deoxyguanosine. dGMP + H2O <=> Deoxyguanosine + Orthophosphate (R01968, EC 3.1.3.5, 3.1.3.89). Catalysed by 5'-nucleotidase: NT5M, NT5C, NT5C1B, NT5C2, 114599311, NT5C1A, NT5DC4; 5'-deoxynucleotidase: HDDC2; 5'-nucleotidase: NT5E.
* Deoxyguanosine <=> dGMP. ATP + Deoxyguanosine <=> ADP + dGMP (R01967, EC 2.7.1.113). Catalysed by deoxycitidine/deoxyadenosine/deoxyguanosine kinase: 114591328, DCK, 114604356; deoxyguanosine kinase: DGUOK (114602656).
* dGMP <=> dGDP. ATP + dGMP <=> ADP + dGDP (R02090, EC 2.7.4.8). Catalysed by guanylate kinase: GUK1.
* N6-Succino-2-amino-2'-deoxyadenylate => dZMP. N6-Succino-2-amino-2'-deoxyadenylate <=> dZMP + Fumarate (R12851, EC 4.3.2.2). Catalysed by adenylosuccinate lyase: ADSL.
* dZMP => dZDP. dZMP + ATP <=> dZDP + ADP (R12852, EC 2.7.4.8). Catalysed by guanylate kinase: GUK1.
* dZDP => dZTP. dZDP + ATP <=> dZTP + ADP (R12853, EC 2.7.4.6). Catalysed by nucleoside-diphosphate kinase: NME3, 114584889, 114590001, NME1, NME7, NME6.
* Deoxyguanosine <=> Guanine. Deoxyguanosine + Orthophosphate <=> Guanine + 2-Deoxy-D-ribose 1-phosphate (R01969, EC 2.4.2.1). Catalysed by purine-nucleoside phosphorylase: PNP, 114599954.
* GTP => GDP. GTP + H2O <=> GDP + Orthophosphate (R00335, EC 3.6.1.5). Catalysed by apyrase: ENTPD8, ENTPD1, ENTPD3.
* GTP => GMP. GTP + H2O <=> GMP + Diphosphate (R00426, EC 3.6.1.9). Catalysed by ectonucleotide pyrophosphatase/phosphodiesterase family member 1/3: ENPP3, ENPP1.
* Guanosine 3'-diphosphate 5'-triphosphate <=> Guanosine 3',5'-bis(diphosphate). Guanosine 3'-diphosphate 5'-triphosphate + H2O <=> Guanosine 3',5'-bis(diphosphate) + Orthophosphate (R03409, EC 3.6.1.11). Catalysed by exopolyphosphatase: PRUNE1 (114586250).
* Guanosine 3',5'-bis(diphosphate) <=> GDP. Guanosine 3',5'-bis(diphosphate) + H2O <=> GDP + Diphosphate (R00336, EC 3.1.7.2). Catalysed by guanosine-3',5'-bis(diphosphate) 3'-pyrophosphohydrolase: HDDC3 (114584318).
* GTP => 3',5'-Cyclic GMP. GTP <=> 3',5'-Cyclic GMP + Diphosphate (R00434, EC 4.6.1.1, 4.6.1.2). Catalysed by adenylate cyclase 1: ADCY1; adenylate cyclase 2: ADCY2; adenylate cyclase 3: ADCY3; adenylate cyclase 4: ADCY4; adenylate cyclase 5: ADCY5; adenylate cyclase 6: ADCY6; adenylate cyclase 7: ADCY7; adenylate cyclase 8: ADCY8; adenylate cyclase 9: ADCY9; adenylate cyclase 10: ADCY10; guanylate cyclase soluble subunit alpha: GUCY1A2 (114595672), GUCY1A1 (114603793); guanylate cyclase soluble subunit beta: 114593729, 114597802, GUCY1B1 (114604018); heat-stable enterotoxin receptor: GUCY2C (114605114); guanylate cyclase 2F: GUCY2F (114595437); atrial natriuretic peptide receptor 2: 114588050, NPR2 (114606224); guanylate cyclase 2G: 114597481.
* 3',5'-Cyclic GMP => GMP. 3',5'-Cyclic GMP + H2O <=> GMP (R01234, EC 3.1.4.17, 3.1.4.35). Catalysed by cGMP-inhibited 3',5'-cyclic phosphodiesterase B: PDE3B; dual 3',5'-cyclic-AMP and -GMP phosphodiesterase 11: PDE11A; calcium/calmodulin-dependent 3',5'-cyclic nucleotide phosphodiesterase: 114593256, PDE1A, PDE1C; rod cGMP-specific 3',5'-cyclic phosphodiesterase subunit beta: PDE6B (114588014); cone cGMP-specific 3',5'-cyclic phosphodiesterase subunit alpha': PDE6C (114597327); retinal rod rhodopsin-sensitive cGMP 3',5'-cyclic phosphodiesterase subunit delta: PDE6D (114598115); retinal rod rhodopsin-sensitive cGMP 3',5'-cyclic phosphodiesterase subunit gamma: PDE6G (114592715); retinal cone rhodopsin-sensitive cGMP 3',5'-cyclic phosphodiesterase subunit gamma: PDE6H (114605752); high affinity cGMP-specific 3',5'-cyclic phosphodiesterase 9: PDE9A (114596117); cGMP-specific 3',5'-cyclic phosphodiesterase: PDE5A (114604007); cGMP-dependent 3',5'-cyclic phosphodiesterase: PDE2A; cAMP and cAMP-inhibited cGMP 3',5'-cyclic phosphodiesterase 10: PDE10A; cGMP-inhibited 3',5'-cyclic phosphodiesterase A: PDE3A.
* GTP => P1,P4-Bis(5'-guanosyl) tetraphosphate. P1,P4-Bis(5'-guanosyl) tetraphosphate + H2O <=> GTP + GMP (R01232, EC 3.6.1.17). Catalysed by bis(5'-nucleosidyl)-tetraphosphatase: NUDT2.
* P1,P3-Bis(5'-adenosyl) triphosphate => ADP. P1,P3-Bis(5'-adenosyl) triphosphate + H2O <=> ADP + AMP (R00187, EC 3.6.1.29). Catalysed by bis(5'-adenosyl)-triphosphatase: FHIT (114591883); ectonucleotide pyrophosphatase/phosphodiesterase family member 4: ENPP4 (114600172).
* ITP => IDP. ITP + H2O <=> IDP + Orthophosphate (R00719, EC 3.6.1.5). Catalysed by apyrase: ENTPD8, ENTPD1, ENTPD3.
* IDP <=> ITP. ATP + IDP <=> ADP + ITP (R00722, EC 2.7.4.6). Catalysed by nucleoside-diphosphate kinase: NME3, 114584889, 114590001, NME1, NME7, NME6; adenylate/nucleoside-diphosphate kinase: AK9.
* ITP => IMP. ITP + H2O <=> IMP + Diphosphate (R00720, EC 3.6.1.66). Catalysed by XTP/dITP diphosphohydrolase: ITPA.
* IDP => IMP. IDP + H2O <=> IMP + Orthophosphate (R00961, EC 3.6.1.5, 3.6.1.6, 3.6.1.64). Catalysed by apyrase: ENTPD8, ENTPD1, ENTPD3; ectonucleoside triphosphate diphosphohydrolase 5/6: ENTPD5, ENTPD6; soluble calcium-activated nucleotidase 1: CANT1; ectonucleoside triphosphate diphosphohydrolase 4: ENTPD4; U8 snoRNA-decapping enzyme: NUDT16 (114587400).
* ADP-ribose => D-Ribose 5-phosphate. ADP-ribose + H2O <=> AMP + D-Ribose 5-phosphate (R01054, EC 3.6.1.13, 3.6.1.53). Catalysed by manganese-dependent ADP-ribose/CDP-alcohol diphosphatase: ADPRM (114590700); ADP-ribose diphosphatase / 8-oxo-dGDP phosphatase / ADP-D-ribose pyrophosphorylase: NUDT5 (114605750); ADP-ribose diphosphatase: NUDT9 (114604089).
* alpha-D-Ribose 1-phosphate <=> D-Ribose 5-phosphate (R01057, EC 5.4.2.2, 5.4.2.7). Catalysed by phosphoglucomutase: PGM1 (114598897); phosphoglucomutase / phosphopentomutase: PGM2 (114604113).
* P1,P4-Bis(5'-xanthosyl) tetraphosphate => XTP. P1,P4-Bis(5'-xanthosyl) tetraphosphate + H2O <=> XTP + Xanthosine 5'-phosphate (R02805, EC 3.6.1.17). Catalysed by bis(5'-nucleosidyl)-tetraphosphatase: NUDT2.
* XTP => Xanthosine 5'-phosphate. XTP + H2O <=> Xanthosine 5'-phosphate + Diphosphate (R02720, EC 3.6.1.66). Catalysed by XTP/dITP diphosphohydrolase: ITPA.
* dIDP <=> dITP. ATP + dIDP <=> ADP + dITP (R03530, EC 2.7.4.6). Catalysed by nucleoside-diphosphate kinase: NME3, 114584889, 114590001, NME1, NME7, NME6; adenylate/nucleoside-diphosphate kinase: AK9.
* dITP => 2'-Deoxyinosine 5'-phosphate. dITP + H2O <=> 2'-Deoxyinosine 5'-phosphate + Diphosphate (R03531, EC 3.6.1.66). Catalysed by XTP/dITP diphosphohydrolase: ITPA.
* dIDP => 2'-Deoxyinosine 5'-phosphate. dIDP + H2O <=> 2'-Deoxyinosine 5'-phosphate + Orthophosphate (R10235, EC 3.6.1.64). Catalysed by U8 snoRNA-decapping enzyme: NUDT16.
* Sulfate => Adenylyl sulfate. ATP + Sulfate <=> Diphosphate + Adenylyl sulfate (R00529, EC 2.7.7.4). Catalysed by 3'-phosphoadenosine 5'-phosphosulfate synthase: PAPSS2 (114597277), PAPSS1 (114603891).
* Adenylyl sulfate => 3'-Phosphoadenylyl sulfate. ATP + Adenylyl sulfate <=> ADP + 3'-Phosphoadenylyl sulfate (R00509, EC 2.7.1.25). Catalysed by 3'-phosphoadenosine 5'-phosphosulfate synthase: PAPSS2, PAPSS1.

Modules complete in this genome:
* De novo purine biosynthesis, PRPP + glutamine => IMP (M00048)
* Adenine ribonucleotide biosynthesis, IMP => ADP,ATP (M00049)
* Guanine ribonucleotide biosynthesis, IMP => GDP,GTP (M00050)
* Deoxyribonucleotide biosynthesis, ADP/GDP/CDP/UDP => dATP/dGTP/dCTP/dUTP (M00053)
* PRPP biosynthesis, ribose-5P => PRPP (M00005)
* Purine degradation, xanthine => urea (M00546)
* Guanine ribonucleotide degradation, GMP => Urate (M00959)
* Adenine ribonucleotide degradation, AMP => Urate (M00958)
